Organism: Sorghum bicolor
Source: SorghumBicolorCyc table of 20230103 (computationally predicted pathway/genome database)

Reactions in order:
1. formaldehyde + a tetrahydrofolate => a 5,10-methylenetetrahydrofolate + H2O (EC 2.1.2; spontaneous)
2. a 5,10-methylenetetrahydrofolate + NADP+ <=> a 5,10-methenyltetrahydrofolate + NADPH (EC 1.5.1.5)
   enzyme: methylenetetrahydrofolate dehydrogenase, encoded by Sobic.009G045800, Sobic.004G018000, Sobic.002G172600
3. a 5,10-methenyltetrahydrofolate + H2O <=> an N10-formyltetrahydrofolate + H+ (EC 3.5.4.9)
   enzyme: methenyltetrahydrofolate cyclohydrolase, encoded by Sobic.009G045800, Sobic.004G018000, Sobic.002G172600
4. an N10-formyltetrahydrofolate + H2O => a tetrahydrofolate + formate + H+ (EC 3.5.1.10)
   enzyme: formyltetrahydrofolate deformylase, encoded by Sobic.001G542800

Genes (4): Sobic.009G045800, Sobic.004G018000, Sobic.002G172600, Sobic.001G542800

This is the pathway formaldehyde oxidation VII (THF pathway)

Identifier: PWY-7909
Pathway class: Formaldehyde Oxidation
Linked pathways: formate -> formate assimilation into 5,10-methylenetetrahydrofolate -> formate oxidation to CO2
Evidence in the reference record: computational
